A KEGG organism pathway
Organism: Pseudomonas bijieensis (Prokaryotes > Bacteria > other Gammaproteobacteria > Pseudomonas)
Projected from a reference pathway through KEGG orthologs, so not all of it need apply to this organism.

Reaction sequence 1:
1) GTP => 2,5-Diamino-6-(5-phospho-D-ribosylamino)pyrimidin-4(3H)-one. GTP + 4 H2O <=> Formate + 2,5-Diamino-6-(5-phospho-D-ribosylamino)pyrimidin-4(3H)-one + 2 Orthophosphate (R00425, EC 3.5.4.25). Catalysed by GTP cyclohydrolase II: ribA (GN234_21720); 3,4-dihydroxy 2-butanone 4-phosphate synthase / GTP cyclohydrolase II: GN234_04385, ribB (GN234_21690).
2) 2,5-Diamino-6-(5-phospho-D-ribosylamino)pyrimidin-4(3H)-one => 5-Amino-6-(5'-phosphoribosylamino)uracil. 2,5-Diamino-6-(5-phospho-D-ribosylamino)pyrimidin-4(3H)-one + H2O <=> 5-Amino-6-(5'-phosphoribosylamino)uracil + Ammonia (R03459, EC 3.5.4.26). Catalysed by diaminohydroxyphosphoribosylaminopyrimidine deaminase / 5-amino-6-(5-phosphoribosylamino)uracil reductase: ribD (GN234_21680).
3) 5-Amino-6-(5'-phosphoribosylamino)uracil => 5-Amino-6-(5'-phospho-D-ribitylamino)uracil. 5-Amino-6-(5'-phospho-D-ribitylamino)uracil + NADP+ <=> 5-Amino-6-(5'-phosphoribosylamino)uracil + NADPH + H+ (R03458, EC 1.1.1.193). Catalysed by diaminohydroxyphosphoribosylaminopyrimidine deaminase / 5-amino-6-(5-phosphoribosylamino)uracil reductase: ribD.
4) 5-Amino-6-(5'-phospho-D-ribitylamino)uracil => 5-Amino-6-(1-D-ribitylamino)uracil. 5-Amino-6-(5'-phospho-D-ribitylamino)uracil + H2O <=> 5-Amino-6-(1-D-ribitylamino)uracil + Orthophosphate (R07280, EC 3.1.3.104). Catalysed by FMN hydrolase / 5-amino-6-(5-phospho-D-ribitylamino)uracil phosphatase: GN234_19280.
5) New starting compound: D-Ribulose 5-phosphate => L-3,4-Dihydroxybutan-2-one 4-phosphate. D-Ribulose 5-phosphate <=> L-3,4-Dihydroxybutan-2-one 4-phosphate + Formate (R07281, EC 4.1.99.12). Catalysed by 3,4-dihydroxy 2-butanone 4-phosphate synthase / GTP cyclohydrolase II: GN234_04385, ribB.
6) 5-Amino-6-(1-D-ribitylamino)uracil + L-3,4-Dihydroxybutan-2-one 4-phosphate => 6,7-Dimethyl-8-(D-ribityl)lumazine. 5-Amino-6-(1-D-ribitylamino)uracil + L-3,4-Dihydroxybutan-2-one 4-phosphate <=> 6,7-Dimethyl-8-(D-ribityl)lumazine + 2 H2O + Orthophosphate (R04457, EC 2.5.1.78). Catalysed by 6,7-dimethyl-8-ribityllumazine synthase: ribE (GN234_21695), GN234_25405.
7) 6,7-Dimethyl-8-(D-ribityl)lumazine => Riboflavin. 2 6,7-Dimethyl-8-(D-ribityl)lumazine <=> Riboflavin + 5-Amino-6-(1-D-ribitylamino)uracil (R00066, EC 2.5.1.9). Catalysed by riboflavin synthase: GN234_21685.
8) Riboflavin => FMN. ATP + Riboflavin <=> ADP + FMN (R00549, EC 2.7.1.26). Catalysed by riboflavin kinase / FMN adenylyltransferase: ribF (GN234_22610).
9) FMN => FAD. ATP + FMN <=> Diphosphate + FAD (R00161, EC 2.7.7.2). Catalysed by riboflavin kinase / FMN adenylyltransferase: ribF.

Reaction sequence 2 (genes listed for only part of it):
1) GTP => 2,5-Diamino-6-(5-phospho-D-ribosylamino)pyrimidin-4(3H)-one. Reaction R00425 (ribA, GN234_04385, ribB), as in step 1 of reaction sequence 1.
2) 2,5-Diamino-6-(5-phospho-D-ribosylamino)pyrimidin-4(3H)-one => 2,5-Diamino-6-(5-phospho-D-ribitylamino)pyrimidin-4(3H)-one. 2,5-Diamino-6-(5-phospho-D-ribosylamino)pyrimidin-4(3H)-one + NADH + H+ <=> 2,5-Diamino-6-(5-phospho-D-ribitylamino)pyrimidin-4(3H)-one + NAD+ (R09375, EC 1.1.1.302). Catalysed by 2,5-diamino-6-(ribosylamino)-4(3H)-pyrimidinone 5'-phosphate reductase: GN234_26630. Alternatively: 2,5-Diamino-6-(5-phospho-D-ribosylamino)pyrimidin-4(3H)-one + NADPH + H+ <=> 2,5-Diamino-6-(5-phospho-D-ribitylamino)pyrimidin-4(3H)-one + NADP+ (R09376, EC 1.1.1.302). Catalysed by 2,5-diamino-6-(ribosylamino)-4(3H)-pyrimidinone 5'-phosphate reductase: GN234_26630.
3) 2,5-Diamino-6-(5-phospho-D-ribitylamino)pyrimidin-4(3H)-one => 5-Amino-6-(5'-phospho-D-ribitylamino)uracil. Reaction R09377. No gene is listed for this step.
4) 5-Amino-6-(5'-phospho-D-ribitylamino)uracil => 5-Amino-6-(1-D-ribitylamino)uracil. Reaction R07280 (GN234_19280), as in step 4 of reaction sequence 1.
5) New starting compound: D-Ribulose 5-phosphate => L-3,4-Dihydroxybutan-2-one 4-phosphate. Reaction R07281 (GN234_04385, ribB), as in step 5 of reaction sequence 1.
6) 5-Amino-6-(1-D-ribitylamino)uracil + L-3,4-Dihydroxybutan-2-one 4-phosphate => 6,7-Dimethyl-8-(D-ribityl)lumazine. Reaction R04457 (ribE, GN234_25405), as in step 6 of reaction sequence 1.
7) 6,7-Dimethyl-8-(D-ribityl)lumazine => Riboflavin. Reaction R00066 (GN234_21685), as in step 7 of reaction sequence 1.
8) Riboflavin => FMN. Reaction R00549 (ribF), as in step 8 of reaction sequence 1.
9) FMN => FAD. Reaction R00161 (ribF), as in step 9 of reaction sequence 1.

Further reactions:
  FMN => Riboflavin. FMN + H2O <=> Riboflavin + Orthophosphate (R00548, EC 3.1.3.102, 3.1.3.2). Catalysed by acid phosphatase (class B): GN234_07680; FMN hydrolase / 5-amino-6-(5-phospho-D-ribitylamino)uracil phosphatase: GN234_19280.
  FMN => Reduced FMN. Reduced FMN + NAD+ <=> FMN + NADH + H+ (R05705, EC 1.5.1.36). Catalysed by 4-hydroxyphenylacetate 3-hydroxylase, reductase component: GN234_04575.
  Reduced FMN => Dimethylbenzimidazole. Reduced FMN + Oxygen <=> Dimethylbenzimidazole + D-Erythrose 4-phosphate + H2O (R09083, EC 1.13.11.79). Catalysed by 5,6-dimethylbenzimidazole synthase: bluB (GN234_25795).
  Dimethylallyl phosphate + Reduced FMN => Prenylated FMNH2. Dimethylallyl phosphate + Reduced FMN <=> Prenylated FMNH2 + Orthophosphate (R11225, EC 2.5.1.129). Catalysed by flavin prenyltransferase: GN234_21995.
  FMN => Reduced FMN. Reduced FMN + NADP+ <=> FMN + NADPH + H+ (R05706, EC 1.5.1.38). Catalysed by FMN reductase: msuE (GN234_00390), msuE (GN234_01880), ssuE (GN234_19680).
  Riboflavin => Reduced riboflavin. Reduced riboflavin + NAD+ <=> Riboflavin + NADH + H+ (R09750, EC 1.5.1.36). Catalysed by 4-hydroxyphenylacetate 3-hydroxylase, reductase component: GN234_04575.
  FAD => FADH2. FADH2 + NAD+ <=> FAD + NADH + H+ (R09748, EC 1.5.1.36). Catalysed by 4-hydroxyphenylacetate 3-hydroxylase, reductase component: GN234_04575.
  Dimethylallyl diphosphate => Dimethylallyl phosphate. Dimethylallyl diphosphate + H2O <=> Dimethylallyl phosphate + Orthophosphate (R12896, EC 3.6.1.-). Catalysed by ADP-ribose diphosphatase: GN234_15475.

Name of this pathway: Riboflavin metabolism - Pseudomonas bijieensis
KEGG pathway pbz00740
Class: Metabolism > Metabolism of cofactors and vitamins

Modules complete in this genome:
  Riboflavin biosynthesis, plants and bacteria, GTP => riboflavin/FMN/FAD (M00125)
